Chorismate biosynthesis in Tulasnella calospora MUT 4182

Class: Metabolic intermediate biosynthesis. Proteins placed by automatic annotation (unreviewed entries).

Sub-pathway: chorismate from D-erythrose 4-phosphate and phosphoenolpyruvate
Step 1 of 7: 3-deoxy-7-phosphoheptulonate synthase (EC 2.5.1.54). Genes: M407DRAFT_14997 (A0A0C3QIU0)
  D-erythrose 4-phosphate + phosphoenolpyruvate + H2O = 7-phospho-2-dehydro-3-deoxy-D-arabino-heptonate + phosphate [RHEA:14717]
Step 6 of 7: 3-phosphoshikimate 1-carboxyvinyltransferase (EC 2.5.1.19); 3-dehydroquinate synthase (EC 4.2.3.4); 3-dehydroquinate dehydratase (EC 4.2.1.10); shikimate dehydrogenase (NADP(+)) (EC 1.1.1.25); shikimate kinase (EC 2.7.1.71). Genes: M407DRAFT_31972 (A0A0C3LAC4)
  3-phosphoshikimate + phosphoenolpyruvate = 5-O-(1-carboxyvinyl)-3-phosphoshikimate + phosphate [RHEA:21256]
  7-phospho-2-dehydro-3-deoxy-D-arabino-heptonate = 3-dehydroquinate + phosphate [RHEA:21968]
  3-dehydroquinate = 3-dehydroshikimate + H2O [RHEA:21096]
  shikimate + NADP(+) = 3-dehydroshikimate + NADPH + H(+) [RHEA:17737]
  shikimate + ATP = 3-phosphoshikimate + ADP + H(+) [RHEA:13121]
Step 7 of 7: chorismate synthase (EC 4.2.3.5). Genes: M407DRAFT_68335 (A0A0C3QHA0)
  5-O-(1-carboxyvinyl)-3-phosphoshikimate = chorismate + phosphate [RHEA:21020]
